L-cysteine biosynthesis in Hermetia illucens

Class: Amino-acid biosynthesis. Proteins placed by automatic annotation (unreviewed entries).

Sub-pathway: L-cysteine from L-homocysteine and L-serine
Step 1 of 2: cystathionine beta-synthase (EC 4.2.1.22). Genes: HERILL_LOCUS13742 (A0A7R8V1W3), HERILL_LOCUS13743 (A0A7R8Z2W0)
  L-homocysteine + L-serine = L,L-cystathionine + H2O [RHEA:10112]

Not placed at a step:
Member: plant cystathionine gamma-synthase (EC 2.5.1.160); cystathionine gamma-synthase (EC 2.5.1.48). Genes: HERILL_LOCUS13661 (A0A7R8V1Q1)
  O-phospho-L-homoserine + L-cysteine = L,L-cystathionine + phosphate [RHEA:80891]
  O-succinyl-L-homoserine + L-cysteine = L,L-cystathionine + succinate + H(+) [RHEA:20397]
Other members. Genes: HERILL_LOCUS13665 (A0A7R8V1U3), HERILL_LOCUS13664 (A0A7R8V1Y0), HERILL_LOCUS13663 (A0A7R8V308), HERILL_LOCUS13662 (A0A7R8Z070)
